Organism: Acinetobacter tianfuensis. Proteins placed by automatic annotation (unreviewed entries).

Sub-pathway: CDP-diacylglycerol from sn-glycerol 3-phosphate
Step 1 of 3: glycerol-3-phosphate 1-O-acyltransferase (EC 2.3.1.15). Genes: plsB (D7V32_06415, A0A3A8EDW6)
  sn-glycerol 3-phosphate + an acyl-CoA = a 1-acyl-sn-glycero-3-phosphate + CoA [RHEA:15325]
Step 3 of 3: phosphatidate cytidylyltransferase (EC 2.7.7.41). Genes: D7V32_02340 (A0A3A8EIW4)
  a 1,2-diacyl-sn-glycero-3-phosphate + CTP + H(+) = a CDP-1,2-diacyl-sn-glycerol + diphosphate [RHEA:16229]

Pathway: CDP-diacylglycerol biosynthesis (phospholipid metabolism) in Acinetobacter tianfuensis.
